Phosphatidylglycerol biosynthesis in Steroidobacter agaridevorans

Class: Phospholipid metabolism. Proteins placed by automatic annotation (unreviewed entries).

Sub-pathway: phosphatidylglycerol from CDP-diacylglycerol
Step 2 of 2: phosphatidylglycerophosphatase (EC 3.1.3.27). Genes: pgpA (GCM10011487_17040, A0A829Y8R3)
  a 1,2-diacyl-sn-glycero-3-phospho-(1'-sn-glycero-3'-phosphate) + H2O = a 1,2-diacyl-sn-glycero-3-phospho-(1'-sn-glycerol) + phosphate [RHEA:33751]
